Polyketide sugar unit biosynthesis - Streptococcus sobrinus
KEGG pathway ssob00523
Organism: Streptococcus sobrinus (Prokaryotes > Bacteria > Bacilli > Streptococcus)
The steps and any description are KEGG's general ones. This genome's genes are matched to them by orthology.
Class: Metabolism > Metabolism of terpenoids and polyketides

dTDP-L-Rha biosynthesis, Glc-1P => dTDP-L-Rha (module M00793, complete in this genome)
(1) D-Glucose 1-phosphate => dTDP-glucose. dTTP + D-Glucose 1-phosphate <=> Diphosphate + dTDP-glucose (R02328, EC 2.7.7.24). Catalysed by glucose-1-phosphate thymidylyltransferase: rfbA (DK181_03915).
(2) dTDP-glucose => dTDP-4-oxo-6-deoxy-D-glucose. dTDP-glucose <=> dTDP-4-oxo-6-deoxy-D-glucose + H2O (R06513, EC 4.2.1.46). Catalysed by dTDP-glucose 4,6-dehydratase: rfbB (DK181_03925).
(3) dTDP-4-oxo-6-deoxy-D-glucose <=> dTDP-4-dehydro-beta-L-rhamnose (R06514, EC 5.1.3.13). Catalysed by dTDP-4-dehydrorhamnose 3,5-epimerase: DK181_03920.
(4) dTDP-4-dehydro-beta-L-rhamnose => dTDP-L-rhamnose. dTDP-L-rhamnose + NADP+ <=> dTDP-4-dehydro-beta-L-rhamnose + NADPH + H+ (R02777, EC 1.1.1.133). Catalysed by dTDP-4-dehydrorhamnose reductase: rfbD (DK181_06995).

Compounds on the reference map, across all species
D-Glucose 1-phosphate; dTDP-4-dehydro-beta-L-rhamnose; dTDP-glucose; dTDP-6-deoxy-beta-L-talose; dTDP-L-rhamnose; dTDP-4-amino-4,6-dideoxy-D-glucose; dTDP-D-glucuronate; dTDP-3,4-dioxo-2,6-dideoxy-D-glucose; dTDP-D-fucose; dTDP-4-dimethylamino-4,6-dideoxy-5-C-methyl-D-allose; dTDP-4-oxo-5-C-methyl-L-rhamnose; dTDP-4-amino-4,6-dideoxy-5-C-methyl-D-allose; dTDP-4-oxo-6-deoxy-D-glucose; dTDP-3-oxo-6-deoxy-D-glucose; dTDP-3-oxo-4,6-dideoxy-D-glucose; dTDP-3-amino-3,4,6-trideoxy-D-glucose; dTDP-D-desosamine; dTDP-6-deoxy-D-allose; dTDP-3-methyl-4-oxo-2,6-dideoxy-L-allose; dTDP-L-mycarose; Maltol; dTDP-L-megosamine; dTDP-L-olivose; dTDP-L-oleandrose; dTDP-4-oxo-2,6-dideoxy-D-glucose; dTDP-3-amino-3,6-dideoxy-D-glucose; dTDP-4-oxo-6-deoxy-D-allose; dTDP-4-oxo-2,6-dideoxy-L-mannose; dTDP-4-oxo-2,6-dideoxy-D-allose; dTDP-D-mycaminose; dTDP-3-amino-2,3,6-trideoxy-4-keto-D-glucose; dTDP-5-dimethyl-L-lyxose; dTDP-3-oxo-2,6-dideoxy-D-glucose; dTDP-2,6-dideoxy-D-kanosamine; dTDP-D-angolosamine; dTDP-4-oxo-2,3,6-trideoxy-D-glucose; dTDP-4-amino-2,3,4,6-tetradeoxy-D-glucose; dTDP-D-forosamine; dTDP-3-methyl-4-oxo-2,6-dideoxy-D-glucose; dTDP-3-amino-3,6-dideoxy-alpha-D-galactopyranose; dTDP-3-dimethylamino-3,6-dideoxy-alpha-D-galactopyranose; dTDP-3-dehydro-6-deoxy-alpha-D-galactopyranose; dTDP-3-acetamido-3,6-dideoxy-alpha-D-galactopyranose; dTDP-alpha-D-fucofuranose; dTDP-3-O-methyl-4-oxo-2,6-dideoxy-L-mannose; dTDP-3-N,N-dimethylamino-2,3,6-trideoxy-4-keto-D-glucose; dTDP-3-N,N-dimethylamino-4-oxo-2,3,6-trideoxy-L-allose; dTDP-4-hydroxyamino-4,6-dideoxy-alpha-D-glucose; dTDP-4-deoxy-4-thio-alpha-D-digitoxose; dTDP-3-O-methyl-beta-L-rhamnose; dTDP-4-oxo-alpha-D-xylose; dTDP-4-oxo-2-deoxy-alpha-D-pentos-2-ene; dTDP-4-oxo-2-deoxy-beta-L-xylose; dTDP-4-amino-2,4-dideoxy-beta-L-xylose; dTDP-4-methylamino-2,4-dideoxy-beta-L-xylose; dTDP-4-ethylamino-3-O-methyl-2,4-dideoxy-L-threo-pentopyranose; dTDP-3-methyl-4-oxo-alpha-D-ribopyranose; dTDP-madurosamine

Modules complete in this genome
dTDP-L-Rha biosynthesis, Glc-1P => dTDP-L-Rha (M00793)

Related pathways
Novobiocin biosynthesis; Amino sugar and nucleotide sugar metabolism; Streptomycin biosynthesis
